# Spliceosome - Penicillium rubens
KEGG pathway pcs03040
Organism: Penicillium rubens (Eukaryotes > Fungi > Ascomycetes > Eurotiomycetes)
The steps and any description are KEGG's general ones. This genome's genes are matched to them by orthology.
Class: Genetic Information Processing > Transcription

After transcription, eukaryotic mRNA precursors contain protein-coding exons and noncoding introns. In the following splicing, introns are excised and exons are joined by a macromolecular complex, the spliceosome. The standard spliceosome is made up of five small nuclear ribonucleoproteins (snRNPs), U1, U2, U4, U5, and U6 snRNPs, and several spliceosome-associated proteins (SAPs). Spliceosomes are not a simple stable complex, but a dynamic family of particles that assemble on the mRNA precursor and help fold it into a conformation that allows transesterification to proceed. Various spliceosome forms (e.g. A-, B- and C-complexes) have been identified.

Genes:
  N7525_005202: uncharacterized protein [K03283]
  N7525_005241: uncharacterized protein [K03283]
  N7525_005238: uncharacterized protein [K09567; EC 5.2.1.8]
  N7525_006844: uncharacterized protein [K10599; EC 2.3.2.27]
  N7525_003451: uncharacterized protein [K11086]
  N7525_001522: uncharacterized protein [K11087]
  N7525_005085: Small nuclear ribonucleoprotein SmD3 [K11088]
  N7525_007458: Ribonucleoprotein LSM domain eukaryotic/archaea-type [K11096]
  N7525_008588: Ribonucleoprotein LSM domain eukaryotic/archaea-type [K11097]
  N7525_006810: uncharacterized protein [K11098]
  N7525_009439: uncharacterized protein [K11099]
  N7525_002389: U6 snRNA-associated Sm-like protein LSm2 [K12621]
  N7525_006913: uncharacterized protein [K12622]
  N7525_009805: uncharacterized protein [K12623]
  N7525_006931: Ribonucleoprotein LSM domain eukaryotic/archaea-type [K12624]
  N7525_000087: uncharacterized protein [K12625]
  N7525_010481: uncharacterized protein [K12626]
  N7525_003084: uncharacterized protein [K12627]
  N7525_009325: uncharacterized protein [K12662]
  N7525_004049: uncharacterized protein [K12733; EC 5.2.1.8]
  N7525_011213: uncharacterized protein [K12811; EC 5.6.2.7]
  N7525_003993: Helicase C-terminal [K12812; EC 5.6.2.7]
  Pc22g24000: Pc22g24000 [K12812; EC 5.6.2.7]
  N7525_003638: uncharacterized protein [K12813; EC 5.6.2.6]
  N7525_010920: uncharacterized protein [K12815; EC 5.6.2.6]
  N7525_006206: uncharacterized protein [K12817]
  N7525_007623: uncharacterized protein [K12818; EC 5.6.2.6]
  N7525_008740: uncharacterized protein [K12819]
  N7525_007142: uncharacterized protein [K12820; EC 5.6.2.6]
  N7525_011151: uncharacterized protein [K12821]
  N7525_004268: uncharacterized protein [K12823; EC 5.6.2.7]
  N7525_001367: uncharacterized protein [K12828]
  N7525_006081: uncharacterized protein [K12830]
  N7525_010526: uncharacterized protein [K12843]
  N7525_006329: uncharacterized protein [K12845]
  N7525_007867: uncharacterized protein [K12845]
  N7525_009526: uncharacterized protein [K12845]
  N7525_008235: uncharacterized protein [K12849]
  N7525_009338: uncharacterized protein [K12854; EC 5.6.2.6]
  N7525_000588: uncharacterized protein [K12856]
  N7525_007757: uncharacterized protein [K12857]
  N7525_000649: uncharacterized protein [K12858; EC 5.6.2.7]
  N7525_000806: Pre-mRNA splicing factor Dim1 [K12859]
  N7525_007835: uncharacterized protein [K12864]
  N7525_007173: uncharacterized protein [K12867]
  N7525_011168: uncharacterized protein [K12869]
  N7525_008526: uncharacterized protein [K12873]
  N7525_000599: uncharacterized protein [K12876]
  Pc18g03980: Pc18g03980 [K12876]
  N7525_002673: Mago nashi protein [K12877]
  Pc13g13540: Pc13g13540 [K12877]
  N7525_003508: uncharacterized protein [K12878]
  N7525_008340: uncharacterized protein [K12879]
  N7525_005688: WD repeat-containing protein [K12880]
  N7525_004764: RNA binding protein [K12881]
  N7525_006827: uncharacterized protein [K12881]
  Pc21g03160: Pc21g03160 [K12881]
  Pc22g16240: Pc22g16240 [K12881]
  N7525_002058: uncharacterized protein [K12882]
  Pc12g04560: Pc12g04560 [K12882]
  N7525_003746: uncharacterized protein [K12883]
  Pc13g04070: Pc13g04070 [K12883]
  N7525_008058: uncharacterized protein [K13025; EC 5.6.2.7]
  Pc21g15180: Pc21g15180 [K13025; EC 5.6.2.7]
